Pathway: Benzoate degradation - Moraxella veridica
KEGG pathway mvf00362
Organism: Moraxella veridica (Prokaryotes > Bacteria > other Gammaproteobacteria > Moraxella)
Genes are placed on KEGG's reference pathway by orthology. The organism may not use every step.
Only part of this genome's gene assignments is listed here.
Class: Metabolism > Xenobiotics biodegradation and metabolism

Reactions:
Cyclohexane-1-carboxylate => trans-4-Hydroxycyclohexanecarboxylate. Cyclohexane-1-carboxylate + 2 Reduced ferredoxin + Oxygen + 2 H+ <=> trans-4-Hydroxycyclohexanecarboxylate + 2 Oxidized ferredoxin + H2O (R13327, EC 1.14.15.40). Catalysed by ferredoxin, 2Fe-2S: fdx (ACE1C5_02665).
3-Oxoadipyl-CoA => Succinyl-CoA + Acetyl-CoA. Succinyl-CoA + Acetyl-CoA <=> CoA + 3-Oxoadipyl-CoA (R00829, EC 2.3.1.16). Catalysed by acetyl-CoA acyltransferase: fadA (ACE1C5_00095).
3-Hydroxypimeloyl-CoA => 3-Oxopimeloyl-CoA. 3-Hydroxypimeloyl-CoA + NAD+ <=> 3-Oxopimeloyl-CoA + NADH + H+ (R05305, EC 1.1.1.35). Catalysed by 3-hydroxyacyl-CoA dehydrogenase / enoyl-CoA hydratase / 3-hydroxybutyryl-CoA epimerase / enoyl-CoA isomerase: fadB (ACE1C5_00090).
3-Oxopimeloyl-CoA => Glutaryl-CoA. 3-Oxopimeloyl-CoA + CoA <=> Glutaryl-CoA + Acetyl-CoA (R05586, EC 2.3.1.16). Catalysed by acetyl-CoA acyltransferase: fadA.
Crotonoyl-CoA => (S)-3-Hydroxybutanoyl-CoA. (S)-3-Hydroxybutanoyl-CoA <=> Crotonoyl-CoA + H2O (R03026, EC 4.2.1.17). Catalysed by 3-hydroxyacyl-CoA dehydrogenase / enoyl-CoA hydratase / 3-hydroxybutyryl-CoA epimerase / enoyl-CoA isomerase: fadB.
Acetoacetyl-CoA => Acetyl-CoA. 2 Acetyl-CoA <=> CoA + Acetoacetyl-CoA (R00238, EC 2.3.1.16). Catalysed by acetyl-CoA acyltransferase: fadA.
